Organism: Eucalyptus grandis
Source: MapMan bin assignment (PLAZA 5.0)

Component RPL3 (3):
- LOC104420002 (60S ribosomal protein L3)
- LOC104449590 (60S ribosomal protein L3)
- LOC104450838 (60S ribosomal protein L3)

Component RPL10a (2):
- LOC104421302 (60S ribosomal protein L10a)
- LOC104433976 (60S ribosomal protein L10a)

Component RPL11 (2):
- LOC104440890 (60S ribosomal protein L11-1)
- LOC104441403 (60S ribosomal protein L11-1)

Component RPL12 (2):
- LOC104426558 (60S ribosomal protein L12-1)
- LOC104435631 (60S ribosomal protein L12)

Component RPL13 (4):
Eucgr.E01228, Eucgr.E01232, LOC104442341, LOC104444227

Component RPL13a (3):
LOC104456543, LOC104456030, LOC104414337

Component RPL14 (2):
- LOC104414478 (60S ribosomal protein L14-1)
- LOC104456092 (60S ribosomal protein L14-1)

Component RPL15 (2):
LOC104441930 LOC104449821

Component RPL17 (4):
LOC104415686 LOC104426169 LOC108954486 Eucgr.H04647

Component RPL18 (2):
- LOC104415617 (60S ribosomal protein L18-2)
- LOC104432279 (60S ribosomal protein L18-2)

Component RPL18a (2):
LOC104442187, Eucgr.D00304

Component RPL4 (2):
LOC104426531, LOC104441286

Component RPL19 (2):
LOC104426787 LOC104456732

Component RPL21 (2):
- LOC104433746 (60S ribosomal protein L21-1)
- LOC104446219 (60S ribosomal protein L21-2)

Component RPL22 (3):
LOC104428576, LOC104415605, LOC104415157

Component RPL23 (4):
LOC104415942, Eucgr.G00095, LOC104414435, Eucgr.H00134

Component RPL23a (2):
Eucgr.L03160, LOC104454264

Component RPL24 (2):
- LOC104434013 (probable ribosome biogenesis protein RLP24)
- Eucgr.J02686

Component RPL26 (2):
LOC104418444, LOC104418445

Component RPL27 (5):
LOC104444796, LOC104444962, LOC104444793, LOC104441290, Eucgr.L03521

Component RPL27a (2):
LOC104426232 LOC104433505

Component RPL28 (2):
LOC104449945, LOC104423040

Component RPL5 (3):
- Eucgr.G01604
- LOC104428052 (60S ribosomal protein L5)
- LOC104456192 (60S ribosomal protein L5)

Component RPL30 (2):
LOC104421404, LOC104433926

Component RPL31 (3):
LOC104436520, Eucgr.C03923, Eucgr.C03690

Component RPL32 (3):
- LOC104444802 (60S ribosomal protein L32-1)
- LOC104445142 (60S ribosomal protein L32-1)
- LOC104456499 (60S ribosomal protein L32-1)

Component RPL34 (3):
- LOC104433623 (60S ribosomal protein L34)
- LOC104433631 (60S ribosomal protein L34)
- LOC104453952 (60S ribosomal protein L34)

Component RPL35 (3):
Eucgr.I00371, LOC104455825, LOC104421849

Component RPL35a (2):
LOC104421117, LOC104415757

Component RPL36 (2):
LOC104424428 LOC104448679

Component RPL36a (2):
LOC104454007, LOC104421613

Component RPL37 (2):
- LOC104423103 (60S ribosomal protein L37-3)
- LOC104449874 (60S ribosomal protein L37-3)

Component RPL6 (1):
- LOC104454677 (60S ribosomal protein L6)

Component RPL37a (3):
- Eucgr.L01912
- LOC104430105 (60S ribosomal protein L37a)
- LOC104443602 (60S ribosomal protein L37a)

Component RPL38 (1):
- Eucgr.K00006

Component RPL39 (7):
Eucgr.E02080, Eucgr.H02102, Eucgr.H04568, LOC104415736, LOC104416583, LOC104430189, LOC104433384

Component RPL40 (1):
- LOC104425627 (ubiquitin-60S ribosomal protein L40)

Component RPP0 (1):
LOC104454381

Component RPP1 (3):
- LOC104424551 (60S acidic ribosomal protein P1)
- LOC104437298 (60S acidic ribosomal protein P1)
- LOC104443735 (60S acidic ribosomal protein P1)

Component RPP2 (2):
LOC104421287 LOC104452151

Component RPP3 (3):
- LOC104437320 (60S acidic ribosomal protein P3)
- LOC104437358 (60S acidic ribosomal protein P3)
- Eucgr.C02263

Component RPL7 (4):
- LOC104423264 (60S ribosomal protein L7-2)
- LOC104428813 (60S ribosomal protein L7-2)
- LOC104428816 (60S ribosomal protein L7-2)
- LOC104450684 (60S ribosomal protein L7-4)

Component RPL7a (2):
LOC104417183, LOC104419121

Component RPL8 (2):
- LOC104419669 (60S ribosomal protein L8-3)
- LOC104422750 (60S ribosomal protein L8-3)

Component RPL9 (5):
Eucgr.K00455, Eucgr.L03240, LOC104424251, LOC104426989, LOC104434057

Component RPL10 (2):
- LOC104420969 (60S ribosomal protein L10)
- LOC104433747 (nucleotide exchange factor SIL1)

MapMan bin: Protein biosynthesis > ribosome biogenesis > large ribosomal subunit (LSU) > LSU proteome
Identifier: 17.1.2.1
Parent bin: Protein biosynthesis > ribosome biogenesis > large ribosomal subunit (LSU)
Child terms with annotated genes: Protein biosynthesis > ribosome biogenesis > large ribosomal subunit (LSU) > LSU proteome > component RPL3 (3); Protein biosynthesis > ribosome biogenesis > large ribosomal subunit (LSU) > LSU proteome > component RPL10a (2); Protein biosynthesis > ribosome biogenesis > large ribosomal subunit (LSU) > LSU proteome > component RPL11 (2); Protein biosynthesis > ribosome biogenesis > large ribosomal subunit (LSU) > LSU proteome > component RPL12 (2); Protein biosynthesis > ribosome biogenesis > large ribosomal subunit (LSU) > LSU proteome > component RPL13 (4); Protein biosynthesis > ribosome biogenesis > large ribosomal subunit (LSU) > LSU proteome > component RPL13a (3); Protein biosynthesis > ribosome biogenesis > large ribosomal subunit (LSU) > LSU proteome > component RPL14 (2); Protein biosynthesis > ribosome biogenesis > large ribosomal subunit (LSU) > LSU proteome > component RPL15 (2); Protein biosynthesis > ribosome biogenesis > large ribosomal subunit (LSU) > LSU proteome > component RPL17 (4); Protein biosynthesis > ribosome biogenesis > large ribosomal subunit (LSU) > LSU proteome > component RPL18 (2); Protein biosynthesis > ribosome biogenesis > large ribosomal subunit (LSU) > LSU proteome > component RPL18a (2); Protein biosynthesis > ribosome biogenesis > large ribosomal subunit (LSU) > LSU proteome > component RPL4 (2); Protein biosynthesis > ribosome biogenesis > large ribosomal subunit (LSU) > LSU proteome > component RPL19 (2); Protein biosynthesis > ribosome biogenesis > large ribosomal subunit (LSU) > LSU proteome > component RPL21 (2); Protein biosynthesis > ribosome biogenesis > large ribosomal subunit (LSU) > LSU proteome > component RPL22 (3); Protein biosynthesis > ribosome biogenesis > large ribosomal subunit (LSU) > LSU proteome > component RPL23 (4); Protein biosynthesis > ribosome biogenesis > large ribosomal subunit (LSU) > LSU proteome > component RPL23a (2); Protein biosynthesis > ribosome biogenesis > large ribosomal subunit (LSU) > LSU proteome > component RPL24 (2); Protein biosynthesis > ribosome biogenesis > large ribosomal subunit (LSU) > LSU proteome > component RPL26 (2); Protein biosynthesis > ribosome biogenesis > large ribosomal subunit (LSU) > LSU proteome > component RPL27 (5); Protein biosynthesis > ribosome biogenesis > large ribosomal subunit (LSU) > LSU proteome > component RPL27a (2); Protein biosynthesis > ribosome biogenesis > large ribosomal subunit (LSU) > LSU proteome > component RPL28 (2); Protein biosynthesis > ribosome biogenesis > large ribosomal subunit (LSU) > LSU proteome > component RPL5 (3); Protein biosynthesis > ribosome biogenesis > large ribosomal subunit (LSU) > LSU proteome > component RPL30 (2); Protein biosynthesis > ribosome biogenesis > large ribosomal subunit (LSU) > LSU proteome > component RPL31 (3); Protein biosynthesis > ribosome biogenesis > large ribosomal subunit (LSU) > LSU proteome > component RPL32 (3); Protein biosynthesis > ribosome biogenesis > large ribosomal subunit (LSU) > LSU proteome > component RPL34 (3); Protein biosynthesis > ribosome biogenesis > large ribosomal subunit (LSU) > LSU proteome > component RPL35 (3); Protein biosynthesis > ribosome biogenesis > large ribosomal subunit (LSU) > LSU proteome > component RPL35a (2); Protein biosynthesis > ribosome biogenesis > large ribosomal subunit (LSU) > LSU proteome > component RPL36 (2); Protein biosynthesis > ribosome biogenesis > large ribosomal subunit (LSU) > LSU proteome > component RPL36a (2); Protein biosynthesis > ribosome biogenesis > large ribosomal subunit (LSU) > LSU proteome > component RPL37 (2); Protein biosynthesis > ribosome biogenesis > large ribosomal subunit (LSU) > LSU proteome > component RPL6 (1); Protein biosynthesis > ribosome biogenesis > large ribosomal subunit (LSU) > LSU proteome > component RPL37a (3); Protein biosynthesis > ribosome biogenesis > large ribosomal subunit (LSU) > LSU proteome > component RPL38 (1); Protein biosynthesis > ribosome biogenesis > large ribosomal subunit (LSU) > LSU proteome > component RPL39 (7); Protein biosynthesis > ribosome biogenesis > large ribosomal subunit (LSU) > LSU proteome > component RPL40 (1); Protein biosynthesis > ribosome biogenesis > large ribosomal subunit (LSU) > LSU proteome > component RPP0 (1); Protein biosynthesis > ribosome biogenesis > large ribosomal subunit (LSU) > LSU proteome > component RPP1 (3); Protein biosynthesis > ribosome biogenesis > large ribosomal subunit (LSU) > LSU proteome > component RPP2 (2); Protein biosynthesis > ribosome biogenesis > large ribosomal subunit (LSU) > LSU proteome > component RPP3 (3); Protein biosynthesis > ribosome biogenesis > large ribosomal subunit (LSU) > LSU proteome > component RPL7 (4); Protein biosynthesis > ribosome biogenesis > large ribosomal subunit (LSU) > LSU proteome > component RPL7a (2); Protein biosynthesis > ribosome biogenesis > large ribosomal subunit (LSU) > LSU proteome > component RPL8 (2); Protein biosynthesis > ribosome biogenesis > large ribosomal subunit (LSU) > LSU proteome > component RPL9 (5); Protein biosynthesis > ribosome biogenesis > large ribosomal subunit (LSU) > LSU proteome > component RPL10 (2)
